Cholesterol biosynthesis in Cervus elaphus hippelaphus

Class: Steroid biosynthesis. Proteins placed by automatic annotation (unreviewed entries).

Member: Delta(14)-sterol reductase (EC 1.3.1.70). Genes: Celaphus_00013293 (A0A212DG25)
  4,4-dimethyl-5alpha-cholesta-8,24-dien-3beta-ol + NADP(+) = 4,4-dimethyl-5alpha-cholesta-8,14,24-trien-3beta-ol + NADPH + H(+) [RHEA:18561]
  5alpha-cholest-8,14-dien-3beta-ol + NADPH + H(+) = 5alpha-cholest-8-en-3beta-ol + NADP(+) [RHEA:46456]
  4,4-dimethyl-8,14-cholestadien-3beta-ol + NADPH + H(+) = 4,4-dimethyl-5alpha-cholest-8-en-3beta-ol + NADP(+) [RHEA:46812]
Member: diphosphomevalonate decarboxylase (EC 4.1.1.33). Genes: Celaphus_00004041 (A0A212DD91)
  (R)-5-diphosphomevalonate + ATP = isopentenyl diphosphate + ADP + CO2 + phosphate [RHEA:23732]
Member: 7-dehydrocholesterol reductase (EC 1.3.1.21); cholesterol-5,6-oxide hydrolase (EC 3.3.2.11). Genes: Celaphus_00013139 (A0A212DG96)
  cholesterol + NADP(+) = 7-dehydrocholesterol + NADPH + H(+) [RHEA:23984]
  7-dehydrodesmosterol + NADPH + H(+) = desmosterol + NADP(+) [RHEA:46740]
  5,6alpha-epoxy-5alpha-cholestan-3beta-ol + H2O = 5alpha-cholestane-3beta,5,6beta-triol [RHEA:11964]
  5,6beta-epoxy-5beta-cholestan-3beta-ol + H2O = 5alpha-cholestane-3beta,5,6beta-triol [RHEA:15113]
